Transport in Aeromonas bestiarum (part 1 of 2)
Subsystem of Aeromonas_bestiarum_S27_bc27_testmultiplegenomes (TheMEMOLab/SalmonMicrobialGenomeAtlas_SMGA), a genome-scale metabolic model of Aeromonas bestiarum. It holds 163 reactions and 261 genes.
The model file names no subsystems; reactions are grouped by the subsystem or pathway that their identifiers have in BiGG, VMH, KEGG or MetaCyc, so a group may be only a fragment of its pathway.

- Trehalose [extracellular space] + Phosphoenolpyruvate [cytosol] <=> Pyruvate [cytosol] + Alpha,alpha'-Trehalose 6-phosphate [cytosol]. trehalose transport via PEP Pyr PTS, encoded by Aeromonas_bestiarum_S27_bc27__testmultiplegenomes.RAST.CDS.2600 or Aeromonas_bestiarum_S27_bc27__testmultiplegenomes.RAST.CDS.2600 or Aeromonas_bestiarum_S27_bc27__testmultiplegenomes.RAST.CDS.4463.
- N-Acetyl-D-glucosamine [extracellular space] + Phosphoenolpyruvate [cytosol] <=> Pyruvate [cytosol] + N-Acetyl-D-glucosamine 6-phosphate [cytosol]. N Acetyl D glucosamine transport via PEP Pyr PTS, encoded by Aeromonas_bestiarum_S27_bc27__testmultiplegenomes.RAST.CDS.4463.
- Arbutin [extracellular space] + Phosphoenolpyruvate [cytosol] <=> Pyruvate [cytosol] + Arbutin 6-phosphate [cytosol]. arbutin transport via PEP Pyr PTS, encoded by Aeromonas_bestiarum_S27_bc27__testmultiplegenomes.RAST.CDS.4463.
- D-Fructose [extracellular space] + Phosphoenolpyruvate [cytosol] <=> Pyruvate [cytosol] + D-Fructose 1-phosphate [cytosol]. D fructose transport via PEP Pyr PTS, encoded by (Aeromonas_bestiarum_S27_bc27__testmultiplegenomes.RAST.CDS.1617 or Aeromonas_bestiarum_S27_bc27__testmultiplegenomes.RAST.CDS.821) or Aeromonas_bestiarum_S27_bc27__testmultiplegenomes.RAST.CDS.4463 or Aeromonas_bestiarum_S27_bc27__testmultiplegenomes.RAST.CDS.821 or (Aeromonas_bestiarum_S27_bc27__testmultiplegenomes.RAST.CDS.1617 or Aeromonas_bestiarum_S27_bc27__testmultiplegenomes.RAST.CDS.819 or Aeromonas_bestiarum_S27_bc27__testmultiplegenomes.RAST.CDS.1637) or (Aeromonas_bestiarum_S27_bc27__testmultiplegenomes.RAST.CDS.1617 or Aeromonas_bestiarum_S27_bc27__testmultiplegenomes.RAST.CDS.819).
- Galactitol [extracellular space] + Phosphoenolpyruvate [cytosol] <=> Pyruvate [cytosol] + Galactitol 1-phosphate [cytosol]. Galactitol transport via PEP Pyr PTS, encoded by Aeromonas_bestiarum_S27_bc27__testmultiplegenomes.RAST.CDS.4463.
- D-Glucosamine [extracellular space] + Phosphoenolpyruvate [cytosol] <=> Pyruvate [cytosol] + D-Glucosamine 6-phosphate [cytosol]. D glucosamine transport via PEP Pyr PTS, encoded by Aeromonas_bestiarum_S27_bc27__testmultiplegenomes.RAST.CDS.4463.
- Maltose [extracellular space] + Phosphoenolpyruvate [cytosol] <=> Pyruvate [cytosol] + Maltose 6'-phosphate [cytosol]. maltose transport via PEP Pyr PTS, encoded by Aeromonas_bestiarum_S27_bc27__testmultiplegenomes.RAST.CDS.1900 or Aeromonas_bestiarum_S27_bc27__testmultiplegenomes.RAST.CDS.4463 or Aeromonas_bestiarum_S27_bc27__testmultiplegenomes.RAST.CDS.1621 or Aeromonas_bestiarum_S27_bc27__testmultiplegenomes.RAST.CDS.1621.
- D-Mannose [extracellular space] + Phosphoenolpyruvate [cytosol] <=> Pyruvate [cytosol] + D-Mannose 6-phosphate [cytosol]. D mannose transport via PEP Pyr PTS, encoded by Aeromonas_bestiarum_S27_bc27__testmultiplegenomes.RAST.CDS.4463 or Aeromonas_bestiarum_S27_bc27__testmultiplegenomes.RAST.CDS.1633 or Aeromonas_bestiarum_S27_bc27__testmultiplegenomes.RAST.CDS.1633 or Aeromonas_bestiarum_S27_bc27__testmultiplegenomes.RAST.CDS.1633.
- 2 Phosphate [cytosol] + D-Mannose 6-phosphate [extracellular space] <=> 2 Phosphate [extracellular space] + D-Mannose 6-phosphate [cytosol]. Mannose 6 phosphate transport via phosphate antiport periplasm, encoded by Aeromonas_bestiarum_S27_bc27__testmultiplegenomes.RAST.CDS.1635.
- D-Mannitol [extracellular space] + Phosphoenolpyruvate [cytosol] <=> Pyruvate [cytosol] + D-Mannitol 1-phosphate [cytosol]. mannitol transport via PEP Pyr PTS, encoded by Aeromonas_bestiarum_S27_bc27__testmultiplegenomes.RAST.CDS.4463 or Aeromonas_bestiarum_S27_bc27__testmultiplegenomes.RAST.CDS.2612 or Aeromonas_bestiarum_S27_bc27__testmultiplegenomes.RAST.CDS.2612 or Aeromonas_bestiarum_S27_bc27__testmultiplegenomes.RAST.CDS.2612.
- Salicin [extracellular space] + Phosphoenolpyruvate [cytosol] <=> Pyruvate [cytosol] + salc6p [cytosol]. salicin transport via PEP Pyr PTS, encoded by Aeromonas_bestiarum_S27_bc27__testmultiplegenomes.RAST.CDS.4463.
- Sucrose [extracellular space] + Phosphoenolpyruvate [cytosol] <=> Pyruvate [cytosol] + Sucrose 6-phosphate [cytosol]. sucrose transport via PEP Pyr PTS, encoded by Aeromonas_bestiarum_S27_bc27__testmultiplegenomes.RAST.CDS.4463.
- D-Sorbitol [extracellular space] + Phosphoenolpyruvate [cytosol] <=> Pyruvate [cytosol] + D-Sorbitol 6-phosphate [cytosol]. D sorbitol transport via PEP Pyr PTS periplasm, encoded by Aeromonas_bestiarum_S27_bc27__testmultiplegenomes.RAST.CDS.4463.
- N,N'-diacetylchitobiose [extracellular space] + Phosphoenolpyruvate [cytosol] <=> Pyruvate [cytosol] + Chitobiose-6-phosphate [cytosol]. transport of chitobiose, encoded by Aeromonas_bestiarum_S27_bc27__testmultiplegenomes.RAST.CDS.3680 or Aeromonas_bestiarum_S27_bc27__testmultiplegenomes.RAST.CDS.3682 or Aeromonas_bestiarum_S27_bc27__testmultiplegenomes.RAST.CDS.3679.
- ATP [cytosol] + H2O [cytosol] + Phosphate [extracellular space] => H+ [cytosol] + ADP [cytosol] + 2 Phosphate [cytosol]. phosphate transporting ATPase (EC 3.6.3.27, 3.A.1.7.-, 7.3.2.1), encoded by Aeromonas_bestiarum_S27_bc27__testmultiplegenomes.RAST.CDS.1810 or Aeromonas_bestiarum_S27_bc27__testmultiplegenomes.RAST.CDS.1409 or Aeromonas_bestiarum_S27_bc27__testmultiplegenomes.RAST.CDS.1407 or Aeromonas_bestiarum_S27_bc27__testmultiplegenomes.RAST.CDS.4493 or Aeromonas_bestiarum_S27_bc27__testmultiplegenomes.RAST.CDS.1408.
- ATP [cytosol] + H2O [cytosol] + Protoheme [extracellular space] => H+ [cytosol] + ADP [cytosol] + Phosphate [cytosol] + Protoheme [cytosol]. Heme transport via ABC system, encoded by Aeromonas_bestiarum_S27_bc27__testmultiplegenomes.RAST.CDS.1667 or Aeromonas_bestiarum_S27_bc27__testmultiplegenomes.RAST.CDS.1666 or Aeromonas_bestiarum_S27_bc27__testmultiplegenomes.RAST.CDS.1668 or Aeromonas_bestiarum_S27_bc27__testmultiplegenomes.RAST.CDS.1665.
- ATP [cytosol] + H2O [cytosol] + Sulfate [extracellular space] => H+ [cytosol] + ADP [cytosol] + Phosphate [cytosol] + Sulfate [cytosol]. sulfate transporting ATPase (EC 3.6.3.25), encoded by (Aeromonas_bestiarum_S27_bc27__testmultiplegenomes.RAST.CDS.3717 and Aeromonas_bestiarum_S27_bc27__testmultiplegenomes.RAST.CDS.3715 and Aeromonas_bestiarum_S27_bc27__testmultiplegenomes.RAST.CDS.3718 and Aeromonas_bestiarum_S27_bc27__testmultiplegenomes.RAST.CDS.3719) or Aeromonas_bestiarum_S27_bc27__testmultiplegenomes.RAST.CDS.1843.
- H+ [extracellular space] + Sulfate [extracellular space] <=> H+ [cytosol] + Sulfate [cytosol]. sulfate transport in via proton symport (EC 2.A.53.-.-), encoded by Aeromonas_bestiarum_S27_bc27__testmultiplegenomes.RAST.CDS.4651.
- ATP [cytosol] + H2O [cytosol] + L-Arginine [extracellular space] => H+ [cytosol] + ADP [cytosol] + Phosphate [cytosol] + L-Arginine [cytosol]. ATP phosphohydrolase polar amino acid importing (EC 3.6.3.21, 3.A.1.3.-), encoded by Aeromonas_bestiarum_S27_bc27__testmultiplegenomes.RAST.CDS.3774 or Aeromonas_bestiarum_S27_bc27__testmultiplegenomes.RAST.CDS.3772 or Aeromonas_bestiarum_S27_bc27__testmultiplegenomes.RAST.CDS.3775 or Aeromonas_bestiarum_S27_bc27__testmultiplegenomes.RAST.CDS.55 or Aeromonas_bestiarum_S27_bc27__testmultiplegenomes.RAST.CDS.3773.
- L-Arginine [extracellular space] + H+ [extracellular space] <=> H+ [cytosol] + L-Arginine [cytosol]. TRANS RXNBWI 115637cemaizeexpARG, encoded by unknown gene.
- L-Arginine [extracellular space] + Ornithine [cytosol] <=> Ornithine [extracellular space] + L-Arginine [cytosol]. arginineornithine antiporter periplasm, encoded by Aeromonas_bestiarum_S27_bc27__testmultiplegenomes.RAST.CDS.3343 or Aeromonas_bestiarum_S27_bc27__testmultiplegenomes.RAST.CDS.590 or Aeromonas_bestiarum_S27_bc27__testmultiplegenomes.RAST.CDS.2611 or Aeromonas_bestiarum_S27_bc27__testmultiplegenomes.RAST.CDS.962 or Aeromonas_bestiarum_S27_bc27__testmultiplegenomes.RAST.CDS.1402 or Aeromonas_bestiarum_S27_bc27__testmultiplegenomes.RAST.CDS.1141.
- ATP [cytosol] + H2O [cytosol] + Ornithine [extracellular space] => H+ [cytosol] + ADP [cytosol] + Phosphate [cytosol] + Ornithine [cytosol]. ornithine transport via ABC system (EC 3.6.3.21), encoded by Aeromonas_bestiarum_S27_bc27__testmultiplegenomes.RAST.CDS.55 or Aeromonas_bestiarum_S27_bc27__testmultiplegenomes.RAST.CDS.56.
- ATP [cytosol] + H2O [cytosol] + L-Glutamine [extracellular space] => H+ [cytosol] + ADP [cytosol] + Phosphate [cytosol] + L-Glutamine [cytosol]. ATP phosphohydrolase polar amino acid importing (EC 3.6.3.21, 7.4.2.1), encoded by Aeromonas_bestiarum_S27_bc27__testmultiplegenomes.RAST.CDS.1399 or (Aeromonas_bestiarum_S27_bc27__testmultiplegenomes.RAST.CDS.3894 or Aeromonas_bestiarum_S27_bc27__testmultiplegenomes.RAST.CDS.3895).
- L-Glutamine [extracellular space] + H+ [extracellular space] <=> H+ [cytosol] + L-Glutamine [cytosol]. TRANS RXNBWI 115637cemaizeexpGLN, encoded by unknown gene.
- ATP [cytosol] + H2O [cytosol] + D-Ribose [extracellular space] => H+ [cytosol] + ADP [cytosol] + Phosphate [cytosol] + D-Ribose [cytosol]. monosaccharide transporting ATPase (EC 3.6.3.17), encoded by Aeromonas_bestiarum_S27_bc27__testmultiplegenomes.RAST.CDS.790 or Aeromonas_bestiarum_S27_bc27__testmultiplegenomes.RAST.CDS.791 or Aeromonas_bestiarum_S27_bc27__testmultiplegenomes.RAST.CDS.788 or Aeromonas_bestiarum_S27_bc27__testmultiplegenomes.RAST.CDS.789.
- ATP [cytosol] + H2O [cytosol] + D-Galactose [extracellular space] => H+ [cytosol] + ADP [cytosol] + Phosphate [cytosol] + D-Galactose [cytosol]. D galactose transport via ABC system, encoded by Aeromonas_bestiarum_S27_bc27__testmultiplegenomes.RAST.CDS.3331 or Aeromonas_bestiarum_S27_bc27__testmultiplegenomes.RAST.CDS.3332 or Aeromonas_bestiarum_S27_bc27__testmultiplegenomes.RAST.CDS.3333.
- ATP [cytosol] + H2O [cytosol] + Putrescine [extracellular space] => H+ [cytosol] + ADP [cytosol] + Phosphate [cytosol] + Putrescine [cytosol]. putrescine transport via ABC system (EC 3.6.3.31), encoded by (Aeromonas_bestiarum_S27_bc27__testmultiplegenomes.RAST.CDS.3286 and Aeromonas_bestiarum_S27_bc27__testmultiplegenomes.RAST.CDS.3287 and Aeromonas_bestiarum_S27_bc27__testmultiplegenomes.RAST.CDS.3285) or Aeromonas_bestiarum_S27_bc27__testmultiplegenomes.RAST.CDS.2584 or Aeromonas_bestiarum_S27_bc27__testmultiplegenomes.RAST.CDS.2581 or (Aeromonas_bestiarum_S27_bc27__testmultiplegenomes.RAST.CDS.3284 or Aeromonas_bestiarum_S27_bc27__testmultiplegenomes.RAST.CDS.3283) or Aeromonas_bestiarum_S27_bc27__testmultiplegenomes.RAST.CDS.2582 or Aeromonas_bestiarum_S27_bc27__testmultiplegenomes.RAST.CDS.2583.
- H+ [extracellular space] + Putrescine [extracellular space] <=> H+ [cytosol] + Putrescine [cytosol]. Transport of putrescine extracellular, encoded by unknown gene.
- ATP [cytosol] + H2O [cytosol] + L-Histidine [extracellular space] => H+ [cytosol] + ADP [cytosol] + Phosphate [cytosol] + L-Histidine [cytosol]. ATP phosphohydrolase polar amino acid importing (EC 3.6.3.21), encoded by Aeromonas_bestiarum_S27_bc27__testmultiplegenomes.RAST.CDS.56 or Aeromonas_bestiarum_S27_bc27__testmultiplegenomes.RAST.CDS.53.
- H+ [extracellular space] + L-Histidine [extracellular space] <=> H+ [cytosol] + L-Histidine [cytosol]. TRANS RXNBWI 115637cemaizeexpHIS, encoded by unknown gene.
- ATP [cytosol] + H2O [cytosol] + Maltose [extracellular space] => H+ [cytosol] + ADP [cytosol] + Phosphate [cytosol] + Maltose [cytosol]. TRANS RXNAVI 26732cebrachyexpCPD 3609 (EC 3.6.3.18, 3.6.3.19, 3.A.1.1.-), encoded by Aeromonas_bestiarum_S27_bc27__testmultiplegenomes.RAST.CDS.33 or Aeromonas_bestiarum_S27_bc27__testmultiplegenomes.RAST.CDS.3438 or Aeromonas_bestiarum_S27_bc27__testmultiplegenomes.RAST.CDS.1900 or Aeromonas_bestiarum_S27_bc27__testmultiplegenomes.RAST.CDS.34 or Aeromonas_bestiarum_S27_bc27__testmultiplegenomes.RAST.CDS.3439 or Aeromonas_bestiarum_S27_bc27__testmultiplegenomes.RAST.CDS.36 or Aeromonas_bestiarum_S27_bc27__testmultiplegenomes.RAST.CDS.35.
- ATP [cytosol] + H2O [cytosol] + L-Arabinose [extracellular space] => H+ [cytosol] + ADP [cytosol] + Phosphate [cytosol] + L-Arabinose [cytosol]. L arabinose transport via ABC system, encoded by Aeromonas_bestiarum_S27_bc27__testmultiplegenomes.RAST.CDS.414 or Aeromonas_bestiarum_S27_bc27__testmultiplegenomes.RAST.CDS.415 or (Aeromonas_bestiarum_S27_bc27__testmultiplegenomes.RAST.CDS.417 or Aeromonas_bestiarum_S27_bc27__testmultiplegenomes.RAST.CDS.416).
- ATP [cytosol] + H2O [cytosol] + Nickel [extracellular space] => H+ [cytosol] + ADP [cytosol] + Phosphate [cytosol] + Nickel [cytosol]. nickel transport via ABC system (EC 3.6.3.24, 7.2.2.i), encoded by (Aeromonas_bestiarum_S27_bc27__testmultiplegenomes.RAST.CDS.2208 or Aeromonas_bestiarum_S27_bc27__testmultiplegenomes.RAST.CDS.2209) or Aeromonas_bestiarum_S27_bc27__testmultiplegenomes.RAST.CDS.2211 or Aeromonas_bestiarum_S27_bc27__testmultiplegenomes.RAST.CDS.932 or Aeromonas_bestiarum_S27_bc27__testmultiplegenomes.RAST.CDS.931 or Aeromonas_bestiarum_S27_bc27__testmultiplegenomes.RAST.CDS.928 or Aeromonas_bestiarum_S27_bc27__testmultiplegenomes.RAST.CDS.929 or (Aeromonas_bestiarum_S27_bc27__testmultiplegenomes.RAST.CDS.2212 or Aeromonas_bestiarum_S27_bc27__testmultiplegenomes.RAST.CDS.2100) or Aeromonas_bestiarum_S27_bc27__testmultiplegenomes.RAST.CDS.933.
- ATP [cytosol] + H2O [cytosol] + Thiosulfate [extracellular space] => H+ [cytosol] + ADP [cytosol] + Phosphate [cytosol] + Thiosulfate [cytosol]. thiosulfate transport via ABC system (EC 3.6.3.25, 7.3.2.d), encoded by Aeromonas_bestiarum_S27_bc27__testmultiplegenomes.RAST.CDS.3719 or Aeromonas_bestiarum_S27_bc27__testmultiplegenomes.RAST.CDS.3715.
- ATP [cytosol] + H2O [cytosol] + Thiamin [extracellular space] => H+ [cytosol] + ADP [cytosol] + Phosphate [cytosol] + Thiamin [cytosol]. thiamine transport via ABC system (EC 7.6.2.p), encoded by Aeromonas_bestiarum_S27_bc27__testmultiplegenomes.RAST.CDS.4004 and Aeromonas_bestiarum_S27_bc27__testmultiplegenomes.RAST.CDS.4003 and Aeromonas_bestiarum_S27_bc27__testmultiplegenomes.RAST.CDS.4005.
- H+ [extracellular space] + Thiamin [extracellular space] <=> H+ [cytosol] + Thiamin [cytosol]. Thiamine transporter, encoded by unknown gene.
- ATP [cytosol] + H2O [cytosol] + Glycine betaine [extracellular space] => H+ [cytosol] + ADP [cytosol] + Phosphate [cytosol] + Glycine betaine [cytosol]. Glycine betaine transport via ABC system (EC 3.A.1.12.-), encoded by Aeromonas_bestiarum_S27_bc27__testmultiplegenomes.RAST.CDS.2154 or Aeromonas_bestiarum_S27_bc27__testmultiplegenomes.RAST.CDS.2156 or Aeromonas_bestiarum_S27_bc27__testmultiplegenomes.RAST.CDS.2155.
- Glycine betaine [extracellular space] + H+ [extracellular space] <=> H+ [cytosol] + Glycine betaine [cytosol]. Glycine betaine transport via proton symport reversible (EC 2.A.1.6.-), encoded by Aeromonas_bestiarum_S27_bc27__testmultiplegenomes.RAST.CDS.2759.
- ATP [cytosol] + H2O [cytosol] + D-Methionine [extracellular space] => H+ [cytosol] + ADP [cytosol] + Phosphate [cytosol] + D-Methionine [cytosol]. D methionine transport via ABC system (EC 7.4.2.j), encoded by (Aeromonas_bestiarum_S27_bc27__testmultiplegenomes.RAST.CDS.4043 or Aeromonas_bestiarum_S27_bc27__testmultiplegenomes.RAST.CDS.1256) and Aeromonas_bestiarum_S27_bc27__testmultiplegenomes.RAST.CDS.4044 and (Aeromonas_bestiarum_S27_bc27__testmultiplegenomes.RAST.CDS.1724 or Aeromonas_bestiarum_S27_bc27__testmultiplegenomes.RAST.CDS.1726).
- ATP [cytosol] + H2O [cytosol] + cbl3 [extracellular space] => H+ [cytosol] + ADP [cytosol] + Phosphate [cytosol] + cbl3 [cytosol]. Vitamin ABC transport, encoded by Aeromonas_bestiarum_S27_bc27__testmultiplegenomes.RAST.CDS.90 or Aeromonas_bestiarum_S27_bc27__testmultiplegenomes.RAST.CDS.1317 or Aeromonas_bestiarum_S27_bc27__testmultiplegenomes.RAST.CDS.1316.
- ATP [cytosol] + H2O [cytosol] + Ferrichrome [extracellular space] => H+ [cytosol] + ADP [cytosol] + Phosphate [cytosol] + Ferrichrome [cytosol]. ferrichrome transport via ABC system, encoded by Aeromonas_bestiarum_S27_bc27__testmultiplegenomes.RAST.CDS.3103 and (Aeromonas_bestiarum_S27_bc27__testmultiplegenomes.RAST.CDS.3105 or Aeromonas_bestiarum_S27_bc27__testmultiplegenomes.RAST.CDS.3104) and Aeromonas_bestiarum_S27_bc27__testmultiplegenomes.RAST.CDS.3102.
- ATP [cytosol] + H2O [cytosol] + Fe(III)dicitrate [extracellular space] => H+ [cytosol] + ADP [cytosol] + Phosphate [cytosol] + Fe(III)dicitrate [cytosol]. FeIIIdicitrate ABC transport (EC 3.6.3.34, 7.2.2.r), encoded by Aeromonas_bestiarum_S27_bc27__testmultiplegenomes.RAST.CDS.880.
- ATP [cytosol] + H2O [cytosol] + Iron (Fe3+) [extracellular space] => H+ [cytosol] + ADP [cytosol] + Phosphate [cytosol] + Iron (Fe3+) [cytosol]. ATP phosphohydrolase ferric ion transporting (EC 3.6.3.30, 7.2.2.e), encoded by unknown gene.
- H+ [extracellular space] + Uracil [extracellular space] <=> H+ [cytosol] + Uracil [cytosol]. Uracil permease (EC 2.A.40.-.-), encoded by Aeromonas_bestiarum_S27_bc27__testmultiplegenomes.RAST.CDS.4447 or Aeromonas_bestiarum_S27_bc27__testmultiplegenomes.RAST.CDS.4447.
- H+ [extracellular space] + Hypoxanthine [extracellular space] <=> H+ [cytosol] + Hypoxanthine [cytosol]. TRANS RXNBWI 115572cemaizeexpHYPOXANTHINE, encoded by Aeromonas_bestiarum_S27_bc27__testmultiplegenomes.RAST.CDS.583 or Aeromonas_bestiarum_S27_bc27__testmultiplegenomes.RAST.CDS.3413.
- H+ [extracellular space] + Xanthine [extracellular space] <=> H+ [cytosol] + Xanthine [cytosol]. TRANS RXN 206ce (EC 2.A.40.-.-), encoded by (Aeromonas_bestiarum_S27_bc27__testmultiplegenomes.RAST.CDS.581 or Aeromonas_bestiarum_S27_bc27__testmultiplegenomes.RAST.CDS.4367 or Aeromonas_bestiarum_S27_bc27__testmultiplegenomes.RAST.CDS.4366) or (Aeromonas_bestiarum_S27_bc27__testmultiplegenomes.RAST.CDS.4366 or Aeromonas_bestiarum_S27_bc27__testmultiplegenomes.RAST.CDS.4367) or Aeromonas_bestiarum_S27_bc27__testmultiplegenomes.RAST.CDS.581.
- Deoxycytidine [extracellular space] + H+ [extracellular space] <=> H+ [cytosol] + Deoxycytidine [cytosol]. Transport of deoxycytidine extracellular, encoded by Aeromonas_bestiarum_S27_bc27__testmultiplegenomes.RAST.CDS.2454 or Aeromonas_bestiarum_S27_bc27__testmultiplegenomes.RAST.CDS.1528 or Aeromonas_bestiarum_S27_bc27__testmultiplegenomes.RAST.CDS.3761 or Aeromonas_bestiarum_S27_bc27__testmultiplegenomes.RAST.CDS.2625 or Aeromonas_bestiarum_S27_bc27__testmultiplegenomes.RAST.CDS.1529 or Aeromonas_bestiarum_S27_bc27__testmultiplegenomes.RAST.CDS.2624.
- 2 H+ [cytosol] + Sodium [extracellular space] <=> 2 H+ [extracellular space] + Sodium [cytosol]. TRANS RXNBWI 115525cemaizeexpNA plus, encoded by Aeromonas_bestiarum_S27_bc27__testmultiplegenomes.RAST.CDS.4422 or Aeromonas_bestiarum_S27_bc27__testmultiplegenomes.RAST.CDS.4024 or Aeromonas_bestiarum_S27_bc27__testmultiplegenomes.RAST.CDS.2736 or Aeromonas_bestiarum_S27_bc27__testmultiplegenomes.RAST.CDS.1581 or Aeromonas_bestiarum_S27_bc27__testmultiplegenomes.RAST.CDS.1581 or Aeromonas_bestiarum_S27_bc27__testmultiplegenomes.RAST.CDS.3128 or Aeromonas_bestiarum_S27_bc27__testmultiplegenomes.RAST.CDS.3795 or Aeromonas_bestiarum_S27_bc27__testmultiplegenomes.RAST.CDS.1666 or Aeromonas_bestiarum_S27_bc27__testmultiplegenomes.RAST.CDS.1668 or Aeromonas_bestiarum_S27_bc27__testmultiplegenomes.RAST.CDS.1665 or Aeromonas_bestiarum_S27_bc27__testmultiplegenomes.RAST.CDS.1667 or Aeromonas_bestiarum_S27_bc27__testmultiplegenomes.RAST.CDS.1715 or Aeromonas_bestiarum_S27_bc27__testmultiplegenomes.RAST.CDS.3580 or Aeromonas_bestiarum_S27_bc27__testmultiplegenomes.RAST.CDS.2615 or Aeromonas_bestiarum_S27_bc27__testmultiplegenomes.RAST.CDS.4572.
- Citrate [extracellular space] + H+ [extracellular space] <=> H+ [cytosol] + Citrate [cytosol]. Transport of citrate extracellular (EC 2.A.1.6.-), encoded by Aeromonas_bestiarum_S27_bc27__testmultiplegenomes.RAST.CDS.1825.
- L-Alanine [extracellular space] + Sodium [extracellular space] => L-Alanine [cytosol] + Sodium [cytosol]. Alanine Sodium symporter, encoded by Aeromonas_bestiarum_S27_bc27__testmultiplegenomes.RAST.CDS.4342.
- L-Alanine [extracellular space] + H+ [extracellular space] <=> H+ [cytosol] + L-Alanine [cytosol]. TRANS RXNBWI 115637cemaizeexpL ALPHA ALANINE, encoded by Aeromonas_bestiarum_S27_bc27__testmultiplegenomes.RAST.CDS.4342.
- L-Aspartate [extracellular space] + H+ [extracellular space] <=> H+ [cytosol] + L-Aspartate [cytosol]. TRANS RXNBWI 115637cemaizeexpL ASPARTATE, encoded by Aeromonas_bestiarum_S27_bc27__testmultiplegenomes.RAST.CDS.663.
- D-Glucose [extracellular space] + Phosphoenolpyruvate [cytosol] => Pyruvate [cytosol] + D-Glucose 6-phosphate [cytosol]. D glucose transport via PEP Pyr PTS, encoded by Aeromonas_bestiarum_S27_bc27__testmultiplegenomes.RAST.CDS.4463 or Aeromonas_bestiarum_S27_bc27__testmultiplegenomes.RAST.CDS.1621 or Aeromonas_bestiarum_S27_bc27__testmultiplegenomes.RAST.CDS.4462 or Aeromonas_bestiarum_S27_bc27__testmultiplegenomes.RAST.CDS.1898 or Aeromonas_bestiarum_S27_bc27__testmultiplegenomes.RAST.CDS.3002 or Aeromonas_bestiarum_S27_bc27__testmultiplegenomes.RAST.CDS.4464 or Aeromonas_bestiarum_S27_bc27__testmultiplegenomes.RAST.CDS.1898 or Aeromonas_bestiarum_S27_bc27__testmultiplegenomes.RAST.CDS.1621.
- 2 Phosphate [cytosol] + D-Glucose 6-phosphate [extracellular space] <=> 2 Phosphate [extracellular space] + D-Glucose 6-phosphate [cytosol]. Glucose 6 phosphate transport via phosphate antiport, encoded by Aeromonas_bestiarum_S27_bc27__testmultiplegenomes.RAST.CDS.1635.
- Folate [extracellular space] + H+ [extracellular space] <=> H+ [cytosol] + Folate [cytosol]. folate transport via proton simport, encoded by unknown gene.
- H+ [extracellular space] + L-Threonine [extracellular space] <=> H+ [cytosol] + L-Threonine [cytosol]. TRANS RXNBWI 115637cemaizeexpTHR, encoded by unknown gene.
- H+ [extracellular space] + L-Tyrosine [extracellular space] <=> H+ [cytosol] + L-Tyrosine [cytosol]. TRANS RXNBWI 115637cemaizeexpTYR (EC 2.A.3.1.-), encoded by Aeromonas_bestiarum_S27_bc27__testmultiplegenomes.RAST.CDS.1270 or Aeromonas_bestiarum_S27_bc27__testmultiplegenomes.RAST.CDS.824.
- H+ [extracellular space] + L-Phenylalanine [extracellular space] <=> H+ [cytosol] + L-Phenylalanine [cytosol]. TRANS RXNBWI 115637cemaizeexpPHE (EC 2.A.3.1.-), encoded by Aeromonas_bestiarum_S27_bc27__testmultiplegenomes.RAST.CDS.1270.
- H+ [extracellular space] + L-Serine [extracellular space] <=> H+ [cytosol] + L-Serine [cytosol]. TRANS RXNBWI 115637cemaizeexpSER (EC 2.A.42.-.-), encoded by Aeromonas_bestiarum_S27_bc27__testmultiplegenomes.RAST.CDS.1072 or Aeromonas_bestiarum_S27_bc27__testmultiplegenomes.RAST.CDS.2720 or Aeromonas_bestiarum_S27_bc27__testmultiplegenomes.RAST.CDS.1867 or Aeromonas_bestiarum_S27_bc27__testmultiplegenomes.RAST.CDS.3691.
- Nicotinate [extracellular space] <=> Nicotinate [cytosol]. Nicotinate transport Plasma membrane, encoded by unknown gene.
- H+ [cytosol] + Phosphate [cytosol] => H+ [extracellular space] + Phosphate [extracellular space]. Inorganic phosphate transporter (EC 2.A.20.-.-), encoded by Aeromonas_bestiarum_S27_bc27__testmultiplegenomes.RAST.CDS.708 or Aeromonas_bestiarum_S27_bc27__testmultiplegenomes.RAST.CDS.2539.
- 3 Sodium [extracellular space] + Phosphate [extracellular space] => Phosphate [cytosol] + 3 Sodium [cytosol]. phosphate transport inout via three Na plus symporter (EC 2.A.58.-.-), encoded by Aeromonas_bestiarum_S27_bc27__testmultiplegenomes.RAST.CDS.4503.
- H2O [extracellular space] <=> H2O [cytosol]. TRANS RXNBWI 115401cemaizeexpOH, encoded by Aeromonas_bestiarum_S27_bc27__testmultiplegenomes.RAST.CDS.4394.
- Ammonium [extracellular space] <=> Ammonium [cytosol]. TRANS RXN 173ce, encoded by Aeromonas_bestiarum_S27_bc27__testmultiplegenomes.RAST.CDS.2459.
- CO2 [extracellular space] <=> CO2 [cytosol]. CO2 transporter via diffusion, encoded by unknown gene.
- O2 [extracellular space] => O2 [cytosol]. TRANS RXNAVI 26568ce, encoded by unknown gene.
- Acetate [extracellular space] + H+ [extracellular space] <=> H+ [cytosol] + Acetate [cytosol]. acetate reversible transport via proton symport (EC 2.A.1.13.-), encoded by Aeromonas_bestiarum_S27_bc27__testmultiplegenomes.RAST.CDS.978.
- Adenine [extracellular space] + H+ [extracellular space] <=> H+ [cytosol] + Adenine [cytosol]. TRANS RXN 198ce, encoded by Aeromonas_bestiarum_S27_bc27__testmultiplegenomes.RAST.CDS.4083.
- D-Alanine [extracellular space] + H+ [extracellular space] <=> H+ [cytosol] + D-Alanine [cytosol]. D alanine transport via proton symport (EC 2.A.3.1.-), encoded by Aeromonas_bestiarum_S27_bc27__testmultiplegenomes.RAST.CDS.4342.
- L-Asparagine [extracellular space] + H+ [extracellular space] <=> H+ [cytosol] + L-Asparagine [cytosol]. TRANS RXNBWI 115637cemaizeexpASN, encoded by unknown gene.
- H+ [extracellular space] + Calcium [cytosol] <=> H+ [cytosol] + Calcium [extracellular space]. calcium transport inout via proton antiporter (EC 2.A.19.-.-), encoded by Aeromonas_bestiarum_S27_bc27__testmultiplegenomes.RAST.CDS.1789 or Aeromonas_bestiarum_S27_bc27__testmultiplegenomes.RAST.CDS.2792.
- ATP [cytosol] + H2O [cytosol] + Cadmium [cytosol] => H+ [cytosol] + ADP [cytosol] + Phosphate [cytosol] + Cadmium [extracellular space]. Cadmium translocating P type ATPase (EC 3.6.3.3, 3.6.3.46, 3.A.3.-.-), encoded by Aeromonas_bestiarum_S27_bc27__testmultiplegenomes.RAST.CDS.3743 or Aeromonas_bestiarum_S27_bc27__testmultiplegenomes.RAST.CDS.3229.
- H+ [extracellular space] + Potassium [extracellular space] + Cadmium [cytosol] <=> H+ [cytosol] + Cadmium [extracellular space] + Potassium [cytosol]. cadminum transport out via antiport, encoded by Aeromonas_bestiarum_S27_bc27__testmultiplegenomes.RAST.CDS.3740.
- Potassium [cytosol] => Potassium [extracellular space]. TRANS RXN 187ce (EC 1.A.1.-.-), encoded by Aeromonas_bestiarum_S27_bc27__testmultiplegenomes.RAST.CDS.2692.
- H+ [extracellular space] + Potassium [extracellular space] + Zinc [cytosol] <=> H+ [cytosol] + Zinc [extracellular space] + Potassium [cytosol]. ZN2t4, encoded by Aeromonas_bestiarum_S27_bc27__testmultiplegenomes.RAST.CDS.3740.
- H+ [extracellular space] + Potassium [extracellular space] <=> H+ [cytosol] + Potassium [cytosol]. TRANS RXN 3ce (EC 2.A.37.-.-), encoded by Aeromonas_bestiarum_S27_bc27__testmultiplegenomes.RAST.CDS.2927 or (Aeromonas_bestiarum_S27_bc27__testmultiplegenomes.RAST.CDS.1023 or Aeromonas_bestiarum_S27_bc27__testmultiplegenomes.RAST.CDS.1024 or Aeromonas_bestiarum_S27_bc27__testmultiplegenomes.RAST.CDS.909) or (Aeromonas_bestiarum_S27_bc27__testmultiplegenomes.RAST.CDS.2929 or Aeromonas_bestiarum_S27_bc27__testmultiplegenomes.RAST.CDS.3208 or Aeromonas_bestiarum_S27_bc27__testmultiplegenomes.RAST.CDS.2928).
- ATP [cytosol] + H2O [cytosol] + Zinc [extracellular space] => H+ [cytosol] + ADP [cytosol] + Phosphate [cytosol] + Zinc [cytosol]. zinc transport via ABC system (EC 3.A.1.15.-, 7.2.2.s), encoded by Aeromonas_bestiarum_S27_bc27__testmultiplegenomes.RAST.CDS.2493 or Aeromonas_bestiarum_S27_bc27__testmultiplegenomes.RAST.CDS.2495 or Aeromonas_bestiarum_S27_bc27__testmultiplegenomes.RAST.CDS.2494.
- ATP [cytosol] + H2O [cytosol] + Potassium [extracellular space] => H+ [cytosol] + ADP [cytosol] + Phosphate [cytosol] + Potassium [cytosol]. K plus importing ATPase (EC 3.6.3.10, 3.6.3.12, 7.2.2.d), encoded by Aeromonas_bestiarum_S27_bc27__testmultiplegenomes.RAST.CDS.3074 or Aeromonas_bestiarum_S27_bc27__testmultiplegenomes.RAST.CDS.3075 or Aeromonas_bestiarum_S27_bc27__testmultiplegenomes.RAST.CDS.3073.
- ATP [cytosol] + H2O [cytosol] + Cys Gly [extracellular space] => H+ [cytosol] + ADP [cytosol] + Phosphate [cytosol] + Cys Gly [cytosol]. oligopeptide transporting ATPase (EC 3.6.3.23, 3.A.1.5.-), encoded by Aeromonas_bestiarum_S27_bc27__testmultiplegenomes.RAST.CDS.2099 or Aeromonas_bestiarum_S27_bc27__testmultiplegenomes.RAST.CDS.2102.
- Formate [extracellular space] + H+ [extracellular space] <=> H+ [cytosol] + Formate [cytosol]. formate transport in via proton symport, encoded by Aeromonas_bestiarum_S27_bc27__testmultiplegenomes.RAST.CDS.1109.
- 3 H+ [cytosol] + Formate [cytosol] + Ubiquinone-8 [cytosol] => 2 H+ [extracellular space] + CO2 [cytosol] + Ubiquinol-8 [cytosol]. formate dehydrogenase quinone 8 2 protons (EC 1.2.2.1), encoded by Aeromonas_bestiarum_S27_bc27__testmultiplegenomes.RAST.CDS.4442 and (Aeromonas_bestiarum_S27_bc27__testmultiplegenomes.RAST.CDS.903 or Aeromonas_bestiarum_S27_bc27__testmultiplegenomes.RAST.CDS.904).